One subsystem of AGORA2 Paeniclostridium sordellii R27882, a genome-scale metabolic model of Paeniclostridium sordellii R27882, version 2.01: 9 reactions and 11 genes.
Reactions are grouped by the subsystem they have in other AGORA2 strains.

1. 5aizc decarboxylase, EC 4.1.1.21
   5-amino-1-(5-phospho-D-ribosyl)imidazole-4-carboxylate + proton -> 5-amino-1-(5-phospho-D-ribosyl)imidazole + Carbon dioxide  (cytoplasm)
   Genes: (Paeniclostridium_sordellii_R27882__.RAST.CDS.3218 and unknown gene) or Paeniclostridium_sordellii_R27882__.RAST.CDS.3218

2. Adenosine Deaminase, EC 3.5.4.4
   Adenosine + Water + proton -> Inosine + Ammonium  (cytoplasm)
   Genes: Paeniclostridium_sordellii_R27882__.RAST.CDS.1689 or Paeniclostridium_sordellii_R27882__.RAST.CDS.1226

3. Purine-Nucleoside Phosphorylase (Inosine), EC 2.4.2.1, 2.4.2.15
   Inosine + hydrogenphosphate <-> Hypoxanthine + alpha-D-Ribose 1-phosphate  (cytoplasm)
   Genes: Paeniclostridium_sordellii_R27882__.RAST.CDS.456 or Paeniclostridium_sordellii_R27882__.RAST.CDS.2276 or Paeniclostridium_sordellii_R27882__.RAST.CDS.1580 or Paeniclostridium_sordellii_R27882__.RAST.CDS.1771

4. Purine-Nucleoside Phosphorylase (Deoxyinosine), EC 2.4.2.1, 2.4.2.4
   Deoxyinosine + hydrogenphosphate <-> 2-Deoxy-D-ribose 1-phosphate + Hypoxanthine  (cytoplasm)
   Genes: Paeniclostridium_sordellii_R27882__.RAST.CDS.1771 or Paeniclostridium_sordellii_R27882__.RAST.CDS.1580 or Paeniclostridium_sordellii_R27882__.RAST.CDS.456 or Paeniclostridium_sordellii_R27882__.RAST.CDS.2276

5. Purine-Nucleoside Phosphorylase (Deoxyadenosine), EC 2.4.2.1
   2-deoxyadenosine + hydrogenphosphate <-> 2-Deoxy-D-ribose 1-phosphate + Adenine  (cytoplasm)
   Genes: Paeniclostridium_sordellii_R27882__.RAST.CDS.1580 or Paeniclostridium_sordellii_R27882__.RAST.CDS.1771 or Paeniclostridium_sordellii_R27882__.RAST.CDS.2276 or Paeniclostridium_sordellii_R27882__.RAST.CDS.456

6. Purine-Nucleoside Phosphorylase (Deoxyguanosine), EC 2.4.2.1, 2.4.2.4
   Deoxyguanosine + hydrogenphosphate <-> 2-Deoxy-D-ribose 1-phosphate + Guanine  (cytoplasm)
   Genes: Paeniclostridium_sordellii_R27882__.RAST.CDS.456 or Paeniclostridium_sordellii_R27882__.RAST.CDS.2276 or Paeniclostridium_sordellii_R27882__.RAST.CDS.1580 or Paeniclostridium_sordellii_R27882__.RAST.CDS.1771

7. Guanine Deaminase, EC 3.5.4.3
   Guanine + Water + proton -> Ammonium + Xanthine  (cytoplasm)
   Genes: Paeniclostridium_sordellii_R27882__.RAST.CDS.2724

8. Xanthine phosphoribosyltransferase, reversible, EC 2.4.2.22, 2.4.2.8
   Diphosphate + Xanthosine 5-phosphate <-> 5-Phospho-alpha-D-ribose 1-diphosphate + Xanthine  (cytoplasm)
   Genes: Paeniclostridium_sordellii_R27882__.RAST.CDS.2868 or Paeniclostridium_sordellii_R27882__.RAST.CDS.2130 or Paeniclostridium_sordellii_R27882__.RAST.CDS.2488

9. Purine-Nucleoside Phosphorylase (Guanosine), EC 2.4.2.1, 2.4.2.15
   Guanosine + hydrogenphosphate <-> Guanine + alpha-D-Ribose 1-phosphate  (cytoplasm)
   Genes: Paeniclostridium_sordellii_R27882__.RAST.CDS.456 or Paeniclostridium_sordellii_R27882__.RAST.CDS.2276 or Paeniclostridium_sordellii_R27882__.RAST.CDS.1580 or Paeniclostridium_sordellii_R27882__.RAST.CDS.1771

Genes: Paeniclostridium_sordellii_R27882__.RAST.CDS.3218, Paeniclostridium_sordellii_R27882__.RAST.CDS.1689, Paeniclostridium_sordellii_R27882__.RAST.CDS.1226, Paeniclostridium_sordellii_R27882__.RAST.CDS.2724, Paeniclostridium_sordellii_R27882__.RAST.CDS.1580, Paeniclostridium_sordellii_R27882__.RAST.CDS.1771, Paeniclostridium_sordellii_R27882__.RAST.CDS.2276, Paeniclostridium_sordellii_R27882__.RAST.CDS.456, Paeniclostridium_sordellii_R27882__.RAST.CDS.2868, Paeniclostridium_sordellii_R27882__.RAST.CDS.2130, Paeniclostridium_sordellii_R27882__.RAST.CDS.2488

Subsystem: Purine catabolism